Pyruvate metabolism - Planococcus donghaensis
KEGG pathway pdg00620
Organism: Planococcus donghaensis (Prokaryotes > Bacteria > Bacilli > Planococcus)
Derived from the reference map by orthology, which does not show that the pathway is active here.
Class: Metabolism > Carbohydrate metabolism

Pyruvate oxidation, pyruvate => acetyl-CoA (module M00307, complete in this genome):
(1) Pyruvate + Thiamin diphosphate => 2-(alpha-Hydroxyethyl)thiamine diphosphate. Pyruvate + Thiamin diphosphate <=> 2-(alpha-Hydroxyethyl)thiamine diphosphate + CO2 (R00014, EC 1.2.4.1). Catalysed by pyruvate dehydrogenase E1 component subunit alpha: BCM40_05095; pyruvate dehydrogenase E1 component subunit beta: BCM40_05100.
(2) 2-(alpha-Hydroxyethyl)thiamine diphosphate + Enzyme N6-(lipoyl)lysine <=> [Dihydrolipoyllysine-residue acetyltransferase] S-acetyldihydrolipoyllysine + Thiamin diphosphate (R03270, EC 1.2.4.1). Catalysed by pyruvate dehydrogenase E1 component subunit alpha: BCM40_05095; pyruvate dehydrogenase E1 component subunit beta: BCM40_05100.
(3) [Dihydrolipoyllysine-residue acetyltransferase] S-acetyldihydrolipoyllysine <=> Acetyl-CoA + Enzyme N6-(dihydrolipoyl)lysine. Acetyl-CoA + Enzyme N6-(dihydrolipoyl)lysine <=> CoA + [Dihydrolipoyllysine-residue acetyltransferase] S-acetyldihydrolipoyllysine (R02569, EC 2.3.1.12). Catalysed by pyruvate dehydrogenase E2 component (dihydrolipoyllysine-residue acetyltransferase): BCM40_05105.
* Alternative to steps 1-3: Pyruvate => Acetyl-CoA. Pyruvate + CoA + NAD+ <=> Acetyl-CoA + CO2 + NADH + H+ (R00209, EC 1.2.1.104). Catalysed by pyruvate dehydrogenase E1 component subunit alpha: BCM40_05095; pyruvate dehydrogenase E1 component subunit beta: BCM40_05100; dihydrolipoyl dehydrogenase: BCM40_05110, BCM40_08705; pyruvate dehydrogenase E2 component (dihydrolipoyllysine-residue acetyltransferase): BCM40_05105.
(4) Enzyme N6-(dihydrolipoyl)lysine <=> Enzyme N6-(lipoyl)lysine. Enzyme N6-(dihydrolipoyl)lysine + NAD+ <=> Enzyme N6-(lipoyl)lysine + NADH + H+ (R07618, EC 1.8.1.4). Catalysed by dihydrolipoyl dehydrogenase: BCM40_05110, BCM40_08705.

Further reactions:
* Acetyl-CoA <=> Acetyl phosphate. Acetyl-CoA + Orthophosphate <=> CoA + Acetyl phosphate (R00230, EC 2.3.1.8). Catalysed by putative phosphotransacetylase: BCM40_03720.
* Oxaloacetate <=> (S)-Malate. (S)-Malate + NAD+ <=> Oxaloacetate + NADH + H+ (R00342, EC 1.1.1.37). Catalysed by malate dehydrogenase: BCM40_03735, BCM40_09915.
* Phosphoenolpyruvate => Pyruvate. ATP + Pyruvate <=> ADP + Phosphoenolpyruvate (R00200, EC 2.7.1.40). Catalysed by pyruvate kinase: BCM40_09935.
* Pyruvate => Acetyl phosphate. Pyruvate + Orthophosphate + Oxygen <=> Acetyl phosphate + Hydrogen peroxide + CO2 (R00207, EC 1.2.3.3). Catalysed by pyruvate oxidase: BCM40_07785.
* Acetate <=> Acetyl adenylate. ATP + Acetate <=> Diphosphate + Acetyl adenylate (R00316, EC 6.2.1.1). Catalysed by acetyl-CoA synthetase: BCM40_02635, BCM40_10060, BCM40_10120.
* Acetyl adenylate <=> Acetyl-CoA. Acetyl adenylate + CoA <=> AMP + Acetyl-CoA (R00236, EC 6.2.1.1). Catalysed by acetyl-CoA synthetase: BCM40_02635, BCM40_10060, BCM40_10120.
* Acetyl-CoA => Acetoacetyl-CoA. 2 Acetyl-CoA <=> CoA + Acetoacetyl-CoA (R00238, EC 2.3.1.9). Catalysed by acetyl-CoA C-acetyltransferase: BCM40_03060, BCM40_06075.
* Acetyl-CoA => (S)-Malate. (S)-Malate + CoA <=> Acetyl-CoA + H2O + Glyoxylate (R00472, EC 2.3.3.9). Catalysed by malate synthase: BCM40_04315.
* (S)-Malate <=> Pyruvate. (S)-Malate + NAD+ <=> Pyruvate + CO2 + NADH + H+ (R00214, EC 1.1.1.38). Catalysed by malate dehydrogenase (oxaloacetate-decarboxylating): BCM40_04235.
* Pyruvate => Oxaloacetate. ATP + Pyruvate + HCO3- <=> ADP + Orthophosphate + Oxaloacetate (R00344, EC 6.4.1.1). Catalysed by pyruvate carboxylase: BCM40_05190.
* Acetate <=> Acetyl-CoA. Succinyl-CoA + Acetate <=> Acetyl-CoA + Succinate (R10343, EC 2.8.3.18). Catalysed by succinyl-CoA:acetate CoA-transferase: BCM40_01560.
* Acetyl-CoA => Malonyl-CoA. ATP + Acetyl-CoA + HCO3- <=> ADP + Orthophosphate + Malonyl-CoA (R00742, EC 6.4.1.2). Catalysed by acetyl-CoA carboxylase, biotin carboxylase subunit: BCM40_05310, BCM40_08795; acetyl-CoA carboxylase carboxyl transferase subunit alpha: BCM40_09945; acetyl-CoA carboxylase carboxyl transferase subunit beta: BCM40_09950; acetyl-CoA carboxylase biotin carboxyl carrier protein: BCM40_05315, BCM40_08800.
* Acetyl-CoA => alpha-Isopropylmalate. alpha-Isopropylmalate + CoA <=> Acetyl-CoA + 3-Methyl-2-oxobutanoic acid + H2O (R01213, EC 2.3.3.13). Catalysed by 2-isopropylmalate synthase: BCM40_15500.
* (R)-Lactate => Pyruvate. (R)-Lactate + 2 Ferricytochrome c <=> Pyruvate + 2 Ferrocytochrome c + 2 H+ (R00197, EC 1.1.2.4). Catalysed by D-lactate dehydrogenase (cytochrome): BCM40_04325, BCM40_12605.
* Oxaloacetate <=> Phosphoenolpyruvate. ATP + Oxaloacetate <=> ADP + Phosphoenolpyruvate + CO2 (R00341, EC 4.1.1.49). Catalysed by phosphoenolpyruvate carboxykinase (ATP): BCM40_10375.
* Phosphoenolpyruvate => Pyruvate. Nucleoside triphosphate + Pyruvate <=> NDP + Phosphoenolpyruvate (R02320, EC 2.7.1.40). Catalysed by pyruvate kinase: BCM40_09935.
* (S)-Malate <=> Fumarate. (S)-Malate <=> Fumarate + H2O (R01082, EC 4.2.1.2). Catalysed by fumarate hydratase, class II: BCM40_14080.
* (S)-Malate <=> Oxaloacetate. (S)-Malate + FAD <=> Oxaloacetate + FADH2 (R01257, EC 1.1.5.4). Catalysed by malate dehydrogenase (quinone): BCM40_00430.
* Acetaldehyde <=> Acetyl-CoA. Acetaldehyde + CoA + NAD+ <=> Acetyl-CoA + NADH + H+ (R00228, EC 1.2.1.10). Catalysed by acetaldehyde dehydrogenase (acetylating): BCM40_03710.
* Acetaldehyde <=> Acetate. Acetaldehyde + NAD+ + H2O <=> Acetate + NADH + H+ (R00710, EC 1.2.1.3). Catalysed by aldehyde dehydrogenase (NAD+): BCM40_04885, BCM40_12040.
* Acetaldehyde <=> Acetate. Acetaldehyde + NADP+ + H2O <=> Acetate + NADPH + H+ (R00711, EC 1.2.1.-). Catalysed by aldehyde dehydrogenase: BCM40_01860.
* Ethanol <=> Acetaldehyde. Ethanol + NAD+ <=> Acetaldehyde + NADH + H+ (R00754, EC 1.1.1.1). Catalysed by S-(hydroxymethyl)glutathione dehydrogenase / alcohol dehydrogenase: BCM40_02690, BCM40_06860.
* (R)-S-Lactoylglutathione => (R)-Lactate. (R)-S-Lactoylglutathione + H2O <=> Glutathione + (R)-Lactate (R01736, EC 3.1.2.6). Catalysed by hydroxyacylglutathione hydrolase: BCM40_08895.
* Methylglyoxal => Pyruvate. Methylglyoxal + NAD+ + H2O <=> Pyruvate + NADH + H+ (R00203, EC 1.2.1.22). Catalysed by lactaldehyde dehydrogenase / glycolaldehyde dehydrogenase: BCM40_14075.
* Methylglyoxal <=> (S)-Lactaldehyde. (S)-Lactaldehyde + NADP+ <=> Methylglyoxal + NADPH + H+ (R02260, EC 1.1.1.283). Catalysed by methylglyoxal/glyoxal reductase: BCM40_11405.
* (S)-Lactaldehyde => (S)-Lactate. (S)-Lactaldehyde + NAD+ + H2O <=> (S)-Lactate + NADH + H+ (R01446, EC 1.2.1.22). Catalysed by lactaldehyde dehydrogenase / glycolaldehyde dehydrogenase: BCM40_14075.
* (R)-S-Lactoylglutathione <=> Methylglyoxal. (R)-S-Lactoylglutathione <=> Glutathione + Methylglyoxal (R02530, EC 4.4.1.5). Catalysed by lactoylglutathione lyase: BCM40_06685.

Other genes on the map:
* BCM40_04625: hypothetical protein [K29029; EC 5.3.2.2]

Compounds on the reference map, across all species:
Pyruvate; Acetyl-CoA; Acetate; Oxaloacetate; Succinate; Formate; Thiamin diphosphate; Phosphoenolpyruvate; Malonyl-CoA; Acetaldehyde; Fumarate; (S)-Malate; (S)-Lactate; Acetyl phosphate; (R)-Lactate; Acetoacetyl-CoA; (S)-Lactaldehyde; Ethanol; Methylglyoxal; (R)-Lactaldehyde; (R)-2-Hydroxybutane-1,2,4-tricarboxylate; (R)-2-Ethylmalate; alpha-Isopropylmalate; Acetylenedicarboxylate; (R)-S-Lactoylglutathione; 2-Hydroxyethylenedicarboxylate; 2-(alpha-Hydroxyethyl)thiamine diphosphate; Acetyl adenylate; 2-Propylmalate; Enzyme N6-(lipoyl)lysine; Enzyme N6-(dihydrolipoyl)lysine; [Dihydrolipoyllysine-residue acetyltransferase] S-acetyldihydrolipoyllysine

Modules complete in this genome:
* Pyruvate oxidation, pyruvate => acetyl-CoA (M00307)

Related pathways:
* Glycolysis / Gluconeogenesis; Citrate cycle (TCA cycle); Fatty acid biosynthesis; Alanine, aspartate and glutamate metabolism; Glycine, serine and threonine metabolism; Valine, leucine and isoleucine biosynthesis; Lysine biosynthesis; Glyoxylate and dicarboxylate metabolism; Propanoate metabolism; Butanoate metabolism; Nicotinate and nicotinamide metabolism
